Organism: Alteromonas marina. Proteins placed by automatic annotation (unreviewed entries).

Sub-pathway: protein N(6)-(lipoyl)lysine from octanoyl-[acyl-carrier-protein]
Step 1 of 2: lipoyl(octanoyl) transferase (EC 2.3.1.181). Genes: lipB (RJ41_11225, A0A0B3Z436)
  octanoyl-[ACP] + L-lysyl-[protein] = N(6)-octanoyl-L-lysyl-[protein] + holo-[ACP] + H(+) [RHEA:17665]
Step 2 of 2: lipoyl synthase (EC 2.8.1.8). Genes: lipA (RJ41_11230, A0A0B3XU56)
  [[Fe-S] cluster scaffold protein carrying a second [4Fe-4S](2+) cluster] + N(6)-octanoyl-L-lysyl-[protein] + 2 oxidized [2Fe-2S]-[ferredoxin] + 2 S-adenosyl-L-methionine + 4 H(+) = [[Fe-S] cluster scaffold protein] + N(6)-[(R)-dihydrolipoyl]-L-lysyl-[protein] + 4 Fe(3+) + 2 hydrogen sulfide + 2 5'-deoxyadenosine + 2 L-methionine + 2 reduced [2Fe-2S]-[ferredoxin] [RHEA:16585]

Pathway: protein lipoylation via endogenous pathway (protein modification) in Alteromonas marina.
